A KEGG organism pathway
Organism: Salinivibrio kushneri (Prokaryotes > Bacteria > other Gammaproteobacteria > Salinivibrio)
Projected from a reference pathway through KEGG orthologs, so not all of it need apply to this organism.

Reaction sequence 1
Step 1: Malonyl-[acyl-carrier protein] => Malonyl-[acp] methyl ester. S-Adenosyl-L-methionine + Malonyl-[acyl-carrier protein] <=> S-Adenosyl-L-homocysteine + Malonyl-[acp] methyl ester (R09543, EC 2.1.1.197). Catalysed by malonyl-CoA O-methyltransferase: bioC (FCN78_07505).
Step 2: Malonyl-[acp] methyl ester => 3-Ketoglutaryl-[acp] methyl ester. Malonyl-[acp] methyl ester + Malonyl-[acyl-carrier protein] <=> 3-Ketoglutaryl-[acp] methyl ester + CO2 + Acyl-carrier protein (R10115, EC 2.3.1.179, 2.3.1.41). Catalysed by 3-oxoacyl-[acyl-carrier-protein] synthase I: fabB (FCN78_09530); 3-oxoacyl-[acyl-carrier-protein] synthase II: fabF (FCN78_08230).
Step 3: 3-Ketoglutaryl-[acp] methyl ester => 3-Hydroxyglutaryl-[acp] methyl ester. 3-Ketoglutaryl-[acp] methyl ester + NADPH + H+ <=> 3-Hydroxyglutaryl-[acp] methyl ester + NADP+ (R10116, EC 1.1.1.100). Catalysed by 3-oxoacyl-[acyl-carrier protein] reductase: fabG (FCN78_08240), FCN78_14600.
Step 4: 3-Hydroxyglutaryl-[acp] methyl ester => Enoylglutaryl-[acp] methyl ester. 3-Hydroxyglutaryl-[acp] methyl ester <=> Enoylglutaryl-[acp] methyl ester + H2O (R10117, EC 4.2.1.59). Catalysed by 3-hydroxyacyl-[acyl-carrier-protein] dehydratase: fabZ (FCN78_03305).
Step 5: Enoylglutaryl-[acp] methyl ester => Glutaryl-[acp] methyl ester. Enoylglutaryl-[acp] methyl ester + NADPH + H+ <=> Glutaryl-[acp] methyl ester + NADP+ (R10118, EC 1.3.1.10). Catalysed by enoyl-[acyl-carrier protein] reductase I: fabI (FCN78_14625).
Step 6: Glutaryl-[acp] methyl ester => 3-Ketopimeloyl-[acp] methyl ester. Glutaryl-[acp] methyl ester + Malonyl-[acyl-carrier protein] <=> 3-Ketopimeloyl-[acp] methyl ester + CO2 + Acyl-carrier protein (R10119, EC 2.3.1.179, 2.3.1.41). Catalysed by 3-oxoacyl-[acyl-carrier-protein] synthase I: fabB; 3-oxoacyl-[acyl-carrier-protein] synthase II: fabF.
Step 7: 3-Ketopimeloyl-[acp] methyl ester => 3-Hydroxypimeloyl-[acp] methyl ester. 3-Ketopimeloyl-[acp] methyl ester + NADPH + H+ <=> 3-Hydroxypimeloyl-[acp] methyl ester + NADP+ (R10120, EC 1.1.1.100). Catalysed by 3-oxoacyl-[acyl-carrier protein] reductase: fabG, FCN78_14600.
Step 8: 3-Hydroxypimeloyl-[acp] methyl ester => Enoylpimeloyl-[acp] methyl ester. 3-Hydroxypimeloyl-[acp] methyl ester <=> Enoylpimeloyl-[acp] methyl ester + H2O (R10121, EC 4.2.1.59). Catalysed by 3-hydroxyacyl-[acyl-carrier-protein] dehydratase: fabZ.
Step 9: Enoylpimeloyl-[acp] methyl ester => Pimeloyl-[acyl-carrier protein] methyl ester. Enoylpimeloyl-[acp] methyl ester + NADPH + H+ <=> Pimeloyl-[acyl-carrier protein] methyl ester + NADP+ (R10122, EC 1.3.1.10). Catalysed by enoyl-[acyl-carrier protein] reductase I: fabI.
Step 10: Pimeloyl-[acyl-carrier protein] methyl ester => Pimeloyl-[acyl-carrier protein]. Pimeloyl-[acyl-carrier protein] methyl ester + H2O <=> Pimeloyl-[acyl-carrier protein] + Methanol (R09725, EC 3.1.1.85). Catalysed by pimeloyl-[acyl-carrier protein] methyl ester esterase: bioH (FCN78_00545).

Reaction sequence 2
Step 1: Pimeloyl-[acyl-carrier protein] => 8-Amino-7-oxononanoate. Pimeloyl-[acyl-carrier protein] + L-Alanine <=> 8-Amino-7-oxononanoate + Acyl-carrier protein + CO2 (R10124, EC 2.3.1.47). Catalysed by 8-amino-7-oxononanoate synthase: FCN78_07510.
Step 2: New starting compound: Pimeloyl-CoA => 8-Amino-7-oxononanoate. Pimeloyl-CoA + L-Alanine <=> 8-Amino-7-oxononanoate + CoA + CO2 (R03210, EC 2.3.1.47). Catalysed by 8-amino-7-oxononanoate synthase: FCN78_07510.
Step 3: 8-Amino-7-oxononanoate => 7,8-Diaminononanoate. S-Adenosyl-L-methionine + 8-Amino-7-oxononanoate <=> S-Adenosyl-4-methylthio-2-oxobutanoate + 7,8-Diaminononanoate (R03231, EC 2.6.1.62). Catalysed by adenosylmethionine---8-amino-7-oxononanoate aminotransferase: bioA (FCN78_07520).
Step 4: 7,8-Diaminononanoate => Dethiobiotin. ATP + 7,8-Diaminononanoate + CO2 <=> ADP + Orthophosphate + Dethiobiotin (R03182, EC 6.3.3.3). Catalysed by dethiobiotin synthetase: bioD (FCN78_07500).
Step 5: Dethiobiotin => Biotin. Dethiobiotin + Sulfur donor + 2 S-Adenosyl-L-methionine + 2 e- + 2 H+ <=> Biotin + 2 L-Methionine + 2 5'-Deoxyadenosine (R01078, EC 2.8.1.6). Catalysed by biotin synthase: bioB (FCN78_07515).

Further reactions
  8-Amino-7-(carboxyamino)nonanoate => Dethiobiotin. 8-Amino-7-(carboxyamino)nonanoate + ATP <=> Dethiobiotin + ADP + Orthophosphate (R12934, EC 6.3.3.3). Catalysed by dethiobiotin synthetase: bioD.
  Biotin => Biotinyl-5'-AMP. ATP + Biotin <=> Diphosphate + Biotinyl-5'-AMP (R01074, EC 6.3.4.15). Catalysed by BirA family transcriptional regulator, biotin operon repressor / biotin---[acetyl-CoA-carboxylase] ligase: birA (FCN78_12335).
  Biotinyl-5'-AMP => Holo-[carboxylase]. Biotinyl-5'-AMP + Apo-[carboxylase] <=> AMP + Holo-[carboxylase] (R05145, EC 6.3.4.15). Catalysed by BirA family transcriptional regulator, biotin operon repressor / biotin---[acetyl-CoA-carboxylase] ligase: birA.

The pathway described above: Biotin metabolism - Salinivibrio kushneri
KEGG pathway sks00780
Class: Metabolism > Metabolism of cofactors and vitamins

Biotin (vitamin H or vitamin B7) is the essential cofactor of biotin-dependent carboxylases, such as pyruvate carboxylase and acetyl-CoA carboxylase. Mammals cannot synthesize biotin, while in bacteria, fungi, and plants it is synthesized from pimelate thioester through different pathways. In E. coli and many organisms, pimelate thioester is derived from malonyl-ACP. The pathway starts with the methylation to malonyl-ACP methyl ester, followed by the fatty acid chain elongation cycle to form pimeloyl-ACP methyl ester, which is then demethylated to form pimeloyl-ACP. Pimeloyl-ACP is converted to biotin through the final four steps in the biotin bicyclic ring assembly, which are conserved among biotin-producing organisms. In B. subtilis, biotin is derived from pimeloyl-ACP formed by oxidative cleavage of long-chain acyl-ACPs. Some bacteria synthesize biotin from pimeloyl-CoA derived from pimelate. Biotin is covalently attached to biotin-dependent carboxylase by biotin protein ligase, also known as holocarboxylase synthase in mammals, to form an active holocarboxylase. After degradation of the biotinylated carboxylase into biocytin, it is further degraded by biotinidase to release free biotin, which is recycled in holocarboxylase synthesis. Biotin is catabolized by beta-oxidation of the valeric acid side chain or oxidation of sulfur in the heterocyclic ring.

Modules complete in this genome
  Biotin biosynthesis, pimeloyl-ACP/CoA => biotin (M00123)
  Pimeloyl-ACP biosynthesis, BioC-BioH pathway, malonyl-ACP => pimeloyl-ACP (M00572)
